Organism: Theropithecus gelada. Proteins placed by automatic annotation (unreviewed entries).

Member: diphthine--ammonia ligase (EC 6.3.1.14). Genes: DPH6 (A0A8D2G4V7)
  diphthine-[translation elongation factor 2] + NH4(+) + ATP = diphthamide-[translation elongation factor 2] + AMP + diphosphate + H(+) [RHEA:19753]
Member: 2-(3-amino-3-carboxypropyl)histidine synthase (EC 2.5.1.108). Genes: ENSTGEG00000015059.1 (A0A8D2K2H2)
  L-histidyl-[translation elongation factor 2] + S-adenosyl-L-methionine = 2-[(3S)-amino-3-carboxypropyl]-L-histidyl-[translation elongation factor 2] + S-methyl-5'-thioadenosine + H(+) [RHEA:36783]
Member: diphthine methyl ester synthase (EC 2.1.1.314). Genes: DPH5 (A0A8D2GA19)
  2-[(3S)-amino-3-carboxypropyl]-L-histidyl-[translation elongation factor 2] + 4 S-adenosyl-L-methionine = diphthine methyl ester-[translation elongation factor 2] + 4 S-adenosyl-L-homocysteine + 3 H(+) [RHEA:42652]
Other members. Genes: DPH2 (A0A8D2GHP9)

Pathway: peptidyl-diphthamide biosynthesis (protein modification) in Theropithecus gelada.
